Organism: Hafnia alvei FB1, genome GCF_000597785.2 (Gammaproteobacteria); 3 of 3 orthologous groups of one pathway present.

- LipA, Lipoate synthase (COG0320; EC 2.8.1.8): AT03_RS06490 (WP_025800643.1, 321 aa)
- LipB, Lipoate-protein ligase B (COG0321; EC 2.3.1.181): AT03_RS06495 (WP_025800644.1, 223 aa)
- LplA, Lipoate-protein ligase A (COG0095; EC 6.3.1.20): AT03_RS10660 (WP_025801281.1, 338 aa)

Pathway or system: Lipoate biosynthesis.
